# Carbon fixation pathways in prokaryotes - Streptomonospora nanhaiensis
KEGG pathway snah00720
Organism: Streptomonospora nanhaiensis (Prokaryotes > Bacteria > Actinomycetota > Streptomonospora)
Derived from the reference map by orthology, which does not show that the pathway is active here.
Class: Metabolism > Energy metabolism

[Reductive citrate cycle (Arnon-Buchanan cycle) (module M00173, partly present)]
(1) Acetyl-CoA => Pyruvate. 2 Reduced ferredoxin + Acetyl-CoA + CO2 + 2 H+ <=> 2 Oxidized ferredoxin + Pyruvate + CoA (R01196, EC 1.2.7.11). Catalysed by 2-oxoglutarate/2-oxoacid ferredoxin oxidoreductase subunit alpha: OUQ99_27910; 2-oxoglutarate/2-oxoacid ferredoxin oxidoreductase subunit beta: OUQ99_27915.
(2) Pyruvate => Phosphoenolpyruvate. ATP + Pyruvate + Orthophosphate <=> AMP + Phosphoenolpyruvate + Diphosphate (R00206, EC 2.7.9.1). Catalysed by pyruvate, orthophosphate dikinase: OUQ99_16665, ppdK (OUQ99_23465).
(3) Phosphoenolpyruvate => Oxaloacetate. Orthophosphate + Oxaloacetate <=> H2O + Phosphoenolpyruvate + CO2 (R00345, EC 4.1.1.31). Catalysed by phosphoenolpyruvate carboxylase: OUQ99_04475.
- Alternative to steps 2-3: Pyruvate => Oxaloacetate. ATP + Pyruvate + HCO3- <=> ADP + Orthophosphate + Oxaloacetate (R00344, EC 6.4.1.1). Catalysed by pyruvate carboxylase: OUQ99_07760.
(4) Oxaloacetate => (S)-Malate. (S)-Malate + NAD+ <=> Oxaloacetate + NADH + H+ (R00342, EC 1.1.1.37). Catalysed by malate dehydrogenase: OUQ99_23325.
(5) (S)-Malate <=> Fumarate. (S)-Malate <=> Fumarate + H2O (R01082, EC 4.2.1.2). Catalysed by fumarate hydratase, class II: OUQ99_26780.
(6) Fumarate <=> Succinate. Quinone + Succinate <=> Hydroquinone + Fumarate (R02164, EC 1.3.5.1). Catalysed by succinate dehydrogenase flavoprotein subunit: OUQ99_04505, OUQ99_04525; succinate dehydrogenase iron-sulfur subunit: OUQ99_04500, OUQ99_04530; succinate dehydrogenase cytochrome b subunit: OUQ99_04520.
(7) Succinate => Succinyl-CoA. ATP + Succinate + CoA <=> ADP + Orthophosphate + Succinyl-CoA (R00405, EC 6.2.1.5). Catalysed by succinyl-CoA synthetase alpha subunit: sucD (OUQ99_03605), sucD (OUQ99_27010); succinyl-CoA synthetase beta subunit: sucC (OUQ99_03600), sucC (OUQ99_27015).
(8) Succinyl-CoA => 2-Oxoglutarate. 2 Reduced ferredoxin + Succinyl-CoA + CO2 + 2 H+ <=> 2 Oxidized ferredoxin + 2-Oxoglutarate + CoA (R01197, EC 1.2.7.11, 1.2.7.3). Catalysed by 2-oxoglutarate/2-oxoacid ferredoxin oxidoreductase subunit alpha: OUQ99_27910; 2-oxoglutarate/2-oxoacid ferredoxin oxidoreductase subunit beta: OUQ99_27915.
(9) 2-Oxoglutarate => Isocitrate. Isocitrate + NADP+ <=> 2-Oxoglutarate + CO2 + NADPH + H+ (R00267, EC 1.1.1.42). Catalysed by isocitrate dehydrogenase: OUQ99_04380.
(10) Isocitrate => cis-Aconitate. Isocitrate <=> cis-Aconitate + H2O (R01900, EC 4.2.1.3). Catalysed by aconitate hydratase A / 2-methylisocitrate dehydratase: acnA (OUQ99_10015), acnA (OUQ99_12740).
(11) cis-Aconitate => Citrate. Citrate <=> cis-Aconitate + H2O (R01325, EC 4.2.1.3). Catalysed by aconitate hydratase A / 2-methylisocitrate dehydratase: acnA.
(12) Citrate => (3S)-Citryl-CoA. Reaction R01322. No gene is listed for this step.
(13) (3S)-Citryl-CoA => Oxaloacetate + Acetyl-CoA. Reaction R00354. No gene is listed for this step.

[Further reactions]
- (S)-Methylmalonyl-CoA => (R)-Methylmalonyl-CoA. (R)-Methylmalonyl-CoA <=> (S)-Methylmalonyl-CoA (R02765, EC 5.1.99.1). Catalysed by methylmalonyl-CoA/ethylmalonyl-CoA epimerase: mce (OUQ99_25500).
- (R)-Methylmalonyl-CoA <=> Succinyl-CoA (R00833, EC 5.4.99.2). Catalysed by methylmalonyl-CoA mutase: OUQ99_02030, scpA (OUQ99_02035).
- Acetoacetyl-CoA => Acetyl-CoA. 2 Acetyl-CoA <=> CoA + Acetoacetyl-CoA (R00238, EC 2.3.1.9). Catalysed by acetyl-CoA C-acetyltransferase: OUQ99_25495, OUQ99_26910.
- 10-Formyltetrahydrofolate => 5,10-Methenyltetrahydrofolate. 5,10-Methenyltetrahydrofolate + H2O <=> 10-Formyltetrahydrofolate + H+ (R01655, EC 3.5.4.9). Catalysed by methylenetetrahydrofolate dehydrogenase (NADP+) / methenyltetrahydrofolate cyclohydrolase: OUQ99_04365.
- 5,10-Methenyltetrahydrofolate => 5,10-Methylenetetrahydrofolate. 5,10-Methylenetetrahydrofolate + NADP+ <=> 5,10-Methenyltetrahydrofolate + NADPH (R01220, EC 1.5.1.5). Catalysed by methylenetetrahydrofolate dehydrogenase (NADP+) / methenyltetrahydrofolate cyclohydrolase: OUQ99_04365.
- 5,10-Methylenetetrahydrofolate => 5-Methyltetrahydrofolate. 5-Methyltetrahydrofolate + NAD+ <=> 5,10-Methylenetetrahydrofolate + NADH + H+ (R07168, EC 1.5.1.54). Catalysed by methylenetetrahydrofolate reductase (NADH): metF (OUQ99_08655).
- Acetyl phosphate <=> Acetate. ATP + Acetate <=> ADP + Acetyl phosphate (R00315, EC 2.7.2.1). Catalysed by acetate kinase: OUQ99_14325.
- Acetate => Acetyl-CoA. ATP + Acetate + CoA <=> AMP + Diphosphate + Acetyl-CoA (R00235, EC 6.2.1.1). Catalysed by acetyl-CoA synthetase: acs (OUQ99_00755), OUQ99_14270, OUQ99_21460, OUQ99_25055.
